CTP biosynthesis via salvage pathway in Malassezia pachydermatis

Class: Pyrimidine metabolism. Proteins placed by automatic annotation (unreviewed entries).

Sub-pathway: CTP from cytidine
Step 1 of 3: uridine/cytidine kinase (EC 2.7.1.48). Genes: Malapachy_3769 (A0A0M9VPC2)
  cytidine + ATP = CMP + ADP + H(+) [RHEA:24674]
  uridine + ATP = UMP + ADP + H(+) [RHEA:16825]
